Organism: Candidatus Thiothrix singaporensis. Proteins placed by automatic annotation (unreviewed entries).

Sub-pathway: glycine from L-serine
Step 1 of 1: glycine hydroxymethyltransferase (EC 2.1.2.1). Genes: glyA (HZT40_05080, A0A7L6APS8)
  (6R)-5,10-methylene-5,6,7,8-tetrahydrofolate + glycine + H2O = (6S)-5,6,7,8-tetrahydrofolate + L-serine [RHEA:15481]

Pathway: glycine biosynthesis (amino-acid biosynthesis) in Candidatus Thiothrix singaporensis.
